L-valine degradation in Fusarium nygamai

Class: Amino-acid degradation. Proteins placed by automatic annotation (unreviewed entries).

Member: 3-hydroxyisobutyrate dehydrogenase (EC 1.1.1.31). Genes: FNYG_10958 (A0A2K0VZU4)
  3-hydroxy-2-methylpropanoate + NAD(+) = 2-methyl-3-oxopropanoate + NADH + H(+) [RHEA:17681]
